putrescine biosynthesis I

Organism: Zea mays Ki3
Source: MaizeGDB_E2P2_Ki3 E2P2 pathway table (computationally predicted pathway/genome database)

Identifier: PWY-40
Pathway class: Putrescine Biosynthesis
Linked pathways: putrescine -> spermidine biosynthesis I
Evidence in the reference record: experimental

Summary (from the reference record of this pathway):
Putrescine can be produced by sequential activities of two enzymes, arginine decarboxylase and agmatinase. Until recently there was no evidence for the presence of this route in plants. There was no characterized agmatinase from plant genomes. Plant arginase, however, are phylogenetically more related to bacterial agmatinase. The Arabidopsis genome has two copies of arginase, ARGAH1 and ARGAH2. Co-transformation of ARGAH1 or ARGAH2 with the Arabidopsis arginine decarboxylase ACD2 was able to complement a yeast putrescine mutant. Further more, agmatinase activity at low substrate concentration was detected in ARGAH2 in an in vitro enzyme assay. Both ARGAH2 and ACD2 were shown to locate in the chloroplast. The two genes were co-expressed under stress conditions such as drought, oxidative stress, wounding, and methyl jasmonate treatments. All together the evidence suggests the presence of this putrescine biosynthesis route in Arabidopsis chloroplasts[PMID 28716421].

Reaction steps:
1. L-arginine + H+ => agmatine + CO2 (EC 4.1.1.19; ARGDECARBOX-RXN; location: periplasm (sensu Gram-negative Bacteria), cytosol)
   enzyme: arginine decarboxylase, encoded by Zm00029ab066150, Zm00029ab191930, Zm00029ab373070, Zm00029ab394630, Zm00029ab411820
2. agmatine + H2O => putrescine + urea (EC 3.5.3.11; AGMATIN-RXN)
   no enzyme is linked to this step in the database

Genes (5): Zm00029ab066150, Zm00029ab191930, Zm00029ab373070, Zm00029ab394630, Zm00029ab411820
